Cell cycle organisation > mitosis and meiosis > meiotic recombination > DNA strand exchange
Marchantia polymorpha, MapMan bin assignment (PLAZA 5.0)

Identifier: 13.3.5.4
Parent bin: Cell cycle organisation > mitosis and meiosis > meiotic recombination
Child terms with annotated genes: Cell cycle organisation > mitosis and meiosis > meiotic recombination > DNA strand exchange > recombinase (DMC1) (1); Cell cycle organisation > mitosis and meiosis > meiotic recombination > DNA strand exchange > DMC1-recruitment protein (BRCA2) (1); Cell cycle organisation > mitosis and meiosis > meiotic recombination > DNA strand exchange > RAD51c-XRCC3 accessory DSB repair heterodimer (2); Cell cycle organisation > mitosis and meiosis > meiotic recombination > DNA strand exchange > RPA presynaptic filament assembly factor complex (4); Cell cycle organisation > mitosis and meiosis > meiotic recombination > DNA strand exchange > HOP2-MND1 presynaptic filament stabilization complex (3)

Cell cycle organisation > mitosis and meiosis > meiotic recombination > DNA strand exchange > recombinase (DMC1) (1):
- Mapoly0110s0049

Cell cycle organisation > mitosis and meiosis > meiotic recombination > DNA strand exchange > DMC1-recruitment protein (BRCA2) (1):
Mapoly0045s0096

Cell cycle organisation > mitosis and meiosis > meiotic recombination > DNA strand exchange > RAD51c-XRCC3 accessory DSB repair heterodimer (2):
Mapoly0009s0225, Mapoly0114s0015

Cell cycle organisation > mitosis and meiosis > meiotic recombination > DNA strand exchange > RPA presynaptic filament assembly factor complex (4):
Mapoly0166s0018 Mapoly0125s0021 Mapoly0013s0016 Mapoly0109s0044

Cell cycle organisation > mitosis and meiosis > meiotic recombination > DNA strand exchange > HOP2-MND1 presynaptic filament stabilization complex (3):
- Mapoly0015s0151
- Mapoly0063s0089
- Mapoly0019s0059
